Regulon: PSME_00042944 targets
Species: Pseudotsuga menziesii
Database: PlantRegMap
Method: promoter scan with the factor's binding motif, no further support

Genes with the motif in their promoter (1016):
PSME_00047240, PSME_00030639, PSME_00043379, PSME_00052048, PSME_00053124, PSME_00003316, PSME_00034891, PSME_00026686, PSME_00037734, PSME_00006315, PSME_00019529, PSME_00002533, PSME_00009042, PSME_00035032, PSME_00036427, PSME_00044380, PSME_00055190, PSME_00021941, PSME_00006286, PSME_00048643, PSME_00022613, PSME_00024603, PSME_00050846, PSME_00019435, PSME_00049194,
PSME_00016924, PSME_00028506, PSME_00018559, PSME_00016458, PSME_00008202, PSME_00054529, PSME_00049026, PSME_00035382, PSME_00041833, PSME_00025740, PSME_00009611, PSME_00023581, PSME_00051889, PSME_00027576, PSME_00026114, PSME_00024581, PSME_00022472, PSME_00011026, PSME_00048842, PSME_00053188, PSME_00040108, PSME_00050477, PSME_00027974, PSME_00002752, PSME_00047056,
PSME_00026018, PSME_00031274, PSME_00027488, PSME_00015038, PSME_00028555, PSME_00008362, PSME_00028910, PSME_00014734, PSME_00005537, PSME_00052208, PSME_00000686, PSME_00002981, PSME_00055086, PSME_00019812, PSME_00035359, PSME_00021741, PSME_00010024, PSME_00027344, PSME_00004384, PSME_00015239, PSME_00024377, PSME_00047221, PSME_00038570, PSME_00009825, PSME_00041446,
PSME_00025108, PSME_00001680, PSME_00043300, PSME_00023635, PSME_00012898, PSME_00040869, PSME_00052525, PSME_00046726, PSME_00011717, PSME_00025931, PSME_00026808, PSME_00051542, PSME_00030161, PSME_00020789, PSME_00011461, PSME_00035404, PSME_00014904, PSME_00055671, PSME_00010021, PSME_00032991, PSME_00031580, PSME_00055060, PSME_00042514, PSME_00013983, PSME_00041261,
PSME_00030139, PSME_00026809, PSME_00019333, PSME_00010081, PSME_00016092, PSME_00053782, PSME_00018197, PSME_00053829, PSME_00025809, PSME_00056974, PSME_00011515, PSME_00053125, PSME_00038149, PSME_00049028, PSME_00048443, PSME_00052950, PSME_00023061, PSME_00053463, PSME_00056227, PSME_00007311, PSME_00005864, PSME_00040323, PSME_00020138, PSME_00034804, PSME_00023758,
PSME_00034769, PSME_00000659, PSME_00033382, PSME_00000846, PSME_00028776, PSME_00043295, PSME_00036429, PSME_00043536, PSME_00029351, PSME_00019544, PSME_00052639, PSME_00033457, PSME_00008638, PSME_00036653, PSME_00055985, PSME_00033747, PSME_00014625, PSME_00046167, PSME_00005875, PSME_00034582, PSME_00018975, PSME_00049356, PSME_00042768, PSME_00009434, PSME_00039839,
PSME_00030046, PSME_00051259, PSME_00022115, PSME_00038356, PSME_00049832, PSME_00032142, PSME_00040014, PSME_00053517, PSME_00001704, PSME_00017248, PSME_00015933, PSME_00050712, PSME_00043267, PSME_00033254, PSME_00033216, PSME_00035771, PSME_00044397, PSME_00035634, PSME_00034943, PSME_00043396, PSME_00039665, PSME_00044843, PSME_00032714, PSME_00043361, PSME_00022529,
PSME_00027474, PSME_00045895, PSME_00044266, PSME_00019436, PSME_00024809, PSME_00019258, PSME_00013376, PSME_00021439, PSME_00036139, PSME_00050170, PSME_00050239, PSME_00032959, PSME_00021895, PSME_00028360, PSME_00008190, PSME_00006740, PSME_00048727, PSME_00002879, PSME_00046962, PSME_00022578, PSME_00008774, PSME_00042828, PSME_00043975, PSME_00038034, PSME_00056462,
PSME_00030022, PSME_00005622, PSME_00020393, PSME_00021685, PSME_00029225, PSME_00020204, PSME_00037541, PSME_00000204, PSME_00046258, PSME_00013697, PSME_00027376, PSME_00006946, PSME_00038541, PSME_00038524, PSME_00004891, PSME_00007247, PSME_00030784, PSME_00043377, PSME_00057196, PSME_00042519, PSME_00029823, PSME_00016658, PSME_00004563, PSME_00002345, PSME_00056008,
PSME_00007206, PSME_00047741, PSME_00047557, PSME_00030194, PSME_00000617, PSME_00038847, PSME_00045434, PSME_00048068, PSME_00023912, PSME_00016981, PSME_00037379, PSME_00038584, PSME_00023102, PSME_00015855, PSME_00021311, PSME_00004926, PSME_00013226, PSME_00026930, PSME_00010964, PSME_00028825, PSME_00029527, PSME_00054651, PSME_00038352, PSME_00002091, PSME_00028135,
PSME_00014684, PSME_00015793, PSME_00031838, PSME_00014842, PSME_00031029, PSME_00046311, PSME_00030556, PSME_00048932, PSME_00016668, PSME_00057259, PSME_00021579, PSME_00015749, PSME_00031896, PSME_00043632, PSME_00055792, PSME_00034811, PSME_00051243, PSME_00045376, PSME_00002672, PSME_00041201, PSME_00044165, PSME_00026220, PSME_00026121, PSME_00011966, PSME_00043410,
PSME_00036457, PSME_00043509, PSME_00021635, PSME_00006021, PSME_00039331, PSME_00055495, PSME_00014958, PSME_00029342, PSME_00034656, PSME_00050983, PSME_00041036, PSME_00029657, PSME_00002959, PSME_00053271, PSME_00007499, PSME_00027524, PSME_00047819, PSME_00029683, PSME_00010501, PSME_00041147, PSME_00049648, PSME_00052449, PSME_00003280, PSME_00013617, PSME_00042571,
PSME_00002993, PSME_00028649, PSME_00056524, PSME_00007460, PSME_00015654, PSME_00043137, PSME_00024473, PSME_00015001, PSME_00040261, PSME_00053832, PSME_00026994, PSME_00006198, PSME_00005502, PSME_00008411, PSME_00001097, PSME_00042207, PSME_00031073, PSME_00003726, PSME_00046978, PSME_00009881, PSME_00033970, PSME_00004848, PSME_00010124, PSME_00023508, PSME_00027682,
PSME_00037027, PSME_00046141, PSME_00006631, PSME_00046603, PSME_00000754, PSME_00026522, PSME_00020167, PSME_00016801, PSME_00031621, PSME_00053397, PSME_00056140, PSME_00020619, PSME_00026940, PSME_00051779, PSME_00037441, PSME_00056652, PSME_00022779, PSME_00053546, PSME_00053802, PSME_00050571, PSME_00049350, PSME_00032471, PSME_00027643, PSME_00029936, PSME_00011091,
PSME_00014860, PSME_00000257, PSME_00000727, PSME_00020564, PSME_00017967, PSME_00036501, PSME_00007428, PSME_00051184, PSME_00048834, PSME_00036955, PSME_00029944, PSME_00003073, PSME_00037997, PSME_00011114, PSME_00042701, PSME_00043581, PSME_00055577, PSME_00017945, PSME_00045474, PSME_00016160, PSME_00043052, PSME_00040797, PSME_00011569, PSME_00024317, PSME_00048213,
PSME_00053394, PSME_00025071, PSME_00044720, PSME_00038028, PSME_00025189, PSME_00019915, PSME_00035666, PSME_00029368, PSME_00027692, PSME_00039329, PSME_00033882, PSME_00006442, PSME_00010097, PSME_00026694, PSME_00042235, PSME_00050241, PSME_00014989, PSME_00005815, PSME_00021440, PSME_00031245, PSME_00029929, PSME_00023322, PSME_00023201, PSME_00050154, PSME_00043682,
PSME_00022542, PSME_00018827, PSME_00038698, PSME_00009822, PSME_00005026, PSME_00030166, PSME_00012448, PSME_00045028, PSME_00054609, PSME_00056734, PSME_00002833, PSME_00027635, PSME_00040206, PSME_00035960, PSME_00020533, PSME_00044089, PSME_00018116, PSME_00006735, PSME_00010310, PSME_00021534, PSME_00027010, PSME_00036209, PSME_00025490, PSME_00013332, PSME_00004667,
PSME_00048341, PSME_00032888, PSME_00031533, PSME_00009622, PSME_00022280, PSME_00039748, PSME_00029986, PSME_00055934, PSME_00028338, PSME_00024288, PSME_00006171, PSME_00032107, PSME_00021929, PSME_00049500, PSME_00019021, PSME_00022836, PSME_00004036, PSME_00037927, PSME_00053107, PSME_00010156, PSME_00011220, PSME_00019731, PSME_00043225, PSME_00047734, PSME_00011821,
PSME_00025050, PSME_00016540, PSME_00000618, PSME_00047951, PSME_00018608, PSME_00032477, PSME_00009724, PSME_00009305, PSME_00052470, PSME_00052211, PSME_00038886, PSME_00053153, PSME_00016859, PSME_00019897, PSME_00019101, PSME_00000849, PSME_00024535, PSME_00011419, PSME_00033530, PSME_00033134, PSME_00009735, PSME_00013215, PSME_00018708, PSME_00044925, PSME_00016609,
PSME_00018697, PSME_00038305, PSME_00008184, PSME_00048304, PSME_00026424, PSME_00042427, PSME_00012838, PSME_00017747, PSME_00057165, PSME_00013232, PSME_00013507, PSME_00030151, PSME_00014258, PSME_00038590, PSME_00021447, PSME_00046868, PSME_00023325, PSME_00020676, PSME_00023014, PSME_00002548, PSME_00046483, PSME_00033184, PSME_00032437, PSME_00025738, PSME_00043507,
PSME_00032810, PSME_00055526, PSME_00008749, PSME_00019417, PSME_00031903, PSME_00008342, PSME_00019365, PSME_00014992, PSME_00003768, PSME_00006197, PSME_00054803, PSME_00034612, PSME_00008923, PSME_00028852, PSME_00020841, PSME_00023470, PSME_00006572, PSME_00017079, PSME_00035227, PSME_00000146, PSME_00032247, PSME_00052313, PSME_00033425, PSME_00010101, PSME_00017653,
PSME_00054767, PSME_00000967, PSME_00042247, PSME_00011856, PSME_00022753, PSME_00007540, PSME_00012604, PSME_00016323, PSME_00006248, PSME_00028822, PSME_00050842, PSME_00022189, PSME_00007067, PSME_00020856, PSME_00005411, PSME_00057084, PSME_00034369, PSME_00009201, PSME_00025681, PSME_00049235, PSME_00014134, PSME_00004015, PSME_00040011, PSME_00031635, PSME_00029162,
PSME_00011115, PSME_00040992, PSME_00027105, PSME_00003602, PSME_00022117, PSME_00033321, PSME_00019710, PSME_00033224, PSME_00056829, PSME_00014067, PSME_00033008, PSME_00026358, PSME_00032282, PSME_00032722, PSME_00026016, PSME_00006837, PSME_00017304, PSME_00043998, PSME_00043170, PSME_00027573, PSME_00056939, PSME_00022453, PSME_00039497, PSME_00028834, PSME_00030102,
PSME_00051541, PSME_00023824, PSME_00028915, PSME_00008569, PSME_00001504, PSME_00036968, PSME_00045836, PSME_00034458, PSME_00025885, PSME_00015601, PSME_00013022, PSME_00019769, PSME_00032225, PSME_00026945, PSME_00057241, PSME_00031068, PSME_00050530, PSME_00050653, PSME_00049135, PSME_00055463, PSME_00017154, PSME_00033665, PSME_00015646, PSME_00018740, PSME_00002995,
PSME_00050590, PSME_00012630, PSME_00021133, PSME_00011849, PSME_00051273, PSME_00026391, PSME_00041020, PSME_00043294, PSME_00009405, PSME_00055122, PSME_00003712, PSME_00056063, PSME_00021724, PSME_00040491, PSME_00014106, PSME_00039948, PSME_00054348, PSME_00023701, PSME_00022163, PSME_00022341, PSME_00031172, PSME_00044584, PSME_00009141, PSME_00017576, PSME_00025757,
PSME_00044535, PSME_00025616, PSME_00050961, PSME_00007225, PSME_00051415, PSME_00011265, PSME_00007133, PSME_00025022, PSME_00020424, PSME_00044097, PSME_00052850, PSME_00013333, PSME_00049354, PSME_00016198, PSME_00024053, PSME_00011471, PSME_00013622, PSME_00037798, PSME_00008836, PSME_00014080, PSME_00010180, PSME_00054199, PSME_00053402, PSME_00009712, PSME_00025696,
PSME_00027246, PSME_00009805, PSME_00003364, PSME_00013217, PSME_00019603, PSME_00009944, PSME_00026848, PSME_00001557, PSME_00030095, PSME_00027132, PSME_00016765, PSME_00029482, PSME_00028831, PSME_00043710, PSME_00016002, PSME_00020557, PSME_00048372, PSME_00016026, PSME_00027345, PSME_00056505, PSME_00053580, PSME_00053581, PSME_00045519, PSME_00016369, PSME_00023181,
PSME_00012333, PSME_00043140, PSME_00025453, PSME_00010941, PSME_00023198, PSME_00055605, PSME_00023197, PSME_00043218, PSME_00021232, PSME_00044193, PSME_00020229, PSME_00053461, PSME_00034706, PSME_00048388, PSME_00047246, PSME_00046805, PSME_00034760, PSME_00055872, PSME_00002005, PSME_00041367, PSME_00019639, PSME_00025255, PSME_00037485, PSME_00040006, PSME_00035623,
PSME_00000086, PSME_00001761, PSME_00001697, PSME_00015995, PSME_00042435, PSME_00018033, PSME_00033851, PSME_00036047, PSME_00018588, PSME_00035779, PSME_00047847, PSME_00027267, PSME_00034528, PSME_00045430, PSME_00038026, PSME_00051945, PSME_00004358, PSME_00024109, PSME_00008455, PSME_00040401, PSME_00055111, PSME_00025762, PSME_00034225, PSME_00029622, PSME_00055745,
PSME_00055040, PSME_00033715, PSME_00023199, PSME_00028886, PSME_00020851, PSME_00054294, PSME_00017599, PSME_00046793, PSME_00019947, PSME_00010940, PSME_00024346, PSME_00014266, PSME_00011013, PSME_00003435, PSME_00036857, PSME_00001045, PSME_00007845, PSME_00042459, PSME_00021703, PSME_00044929, PSME_00003573, PSME_00045272, PSME_00015743, PSME_00022962, PSME_00036638,
PSME_00046046, PSME_00037781, PSME_00031653, PSME_00025590, PSME_00023238, PSME_00026544, PSME_00032043, PSME_00034949, PSME_00031208, PSME_00016130, PSME_00029626, PSME_00039478, PSME_00014175, PSME_00004100, PSME_00041891, PSME_00051668, PSME_00050785, PSME_00032945, PSME_00012270, PSME_00003441, PSME_00031636, PSME_00011223, PSME_00035260, PSME_00033187, PSME_00034513,
PSME_00030931, PSME_00042845, PSME_00028193, PSME_00000728, PSME_00019098, PSME_00032113, PSME_00019728, PSME_00045914, PSME_00041183, PSME_00056098, PSME_00009710, PSME_00046011, PSME_00014876, PSME_00034702, PSME_00055116, PSME_00056852, PSME_00042954, PSME_00052015, PSME_00040139, PSME_00020297, PSME_00021932, PSME_00025423, PSME_00034637, PSME_00054564, PSME_00037077,
PSME_00009989, PSME_00054706, PSME_00019322, PSME_00022616, PSME_00018337, PSME_00049373, PSME_00011622, PSME_00016672, PSME_00027503, PSME_00032528, PSME_00002021, PSME_00025121, PSME_00035313, PSME_00054604, PSME_00047343, PSME_00049551, PSME_00037690, PSME_00032579, PSME_00048990, PSME_00001560, PSME_00015503, PSME_00048096, PSME_00011371, PSME_00014456, PSME_00038172,
PSME_00050926, PSME_00012850, PSME_00051074, PSME_00040644, PSME_00041146, PSME_00042975, PSME_00034976, PSME_00021995, PSME_00015658, PSME_00017470, PSME_00042988, PSME_00020899, PSME_00032283, PSME_00047422, PSME_00003080, PSME_00050020, PSME_00025635, PSME_00051570, PSME_00005587, PSME_00039202, PSME_00027341, PSME_00043802, PSME_00040577, PSME_00034640, PSME_00040604,
PSME_00038049, PSME_00037968, PSME_00033064, PSME_00018100, PSME_00044776, PSME_00009178, PSME_00015939, PSME_00035918, PSME_00007443, PSME_00022263, PSME_00015898, PSME_00043297, PSME_00015712, PSME_00003332, PSME_00005855, PSME_00051593, PSME_00012412, PSME_00052770, PSME_00040492, PSME_00006167, PSME_00035598, PSME_00042542, PSME_00023396, PSME_00048749, PSME_00001031,
PSME_00053856, PSME_00004923, PSME_00052519, PSME_00053717, PSME_00011691, PSME_00051073, PSME_00027572, PSME_00050243, PSME_00004837, PSME_00032204, PSME_00010148, PSME_00029786, PSME_00011195, PSME_00025048, PSME_00001179, PSME_00043839, PSME_00031426, PSME_00014324, PSME_00045909, PSME_00032374, PSME_00004847, PSME_00052834, PSME_00004928, PSME_00001540, PSME_00028497,
PSME_00000877, PSME_00047724, PSME_00035849, PSME_00019663, PSME_00046544, PSME_00004334, PSME_00017720, PSME_00026219, PSME_00006018, PSME_00015140, PSME_00014902, PSME_00001332, PSME_00049589, PSME_00051730, PSME_00011881, PSME_00035187, PSME_00041981, PSME_00022487, PSME_00003426, PSME_00029859, PSME_00020594, PSME_00018457, PSME_00016385, PSME_00006017, PSME_00012536,
PSME_00026714, PSME_00008912, PSME_00052710, PSME_00055314, PSME_00042703, PSME_00000347, PSME_00000258, PSME_00013216, PSME_00025057, PSME_00032373, PSME_00016665, PSME_00027119, PSME_00026843, PSME_00042600, PSME_00015688, PSME_00035751, PSME_00031427, PSME_00017932, PSME_00015759, PSME_00025541, PSME_00012763, PSME_00009759, PSME_00002148, PSME_00028561, PSME_00006212,
PSME_00016290, PSME_00005007, PSME_00044072, PSME_00032913, PSME_00016957, PSME_00041778, PSME_00019992, PSME_00009718, PSME_00002030, PSME_00048989, PSME_00043964, PSME_00008343, PSME_00046982, PSME_00026233, PSME_00017730, PSME_00046125, PSME_00024445, PSME_00002246, PSME_00054736, PSME_00031582, PSME_00037827, PSME_00014683, PSME_00010663, PSME_00037041, PSME_00042775,
PSME_00035348, PSME_00009813, PSME_00013018, PSME_00039211, PSME_00039785, PSME_00033575, PSME_00018621, PSME_00053051, PSME_00023849, PSME_00002173, PSME_00009723, PSME_00033693, PSME_00033794, PSME_00034171, PSME_00010280, PSME_00021214, PSME_00005065, PSME_00006636, PSME_00022170, PSME_00039835, PSME_00035399, PSME_00019422, PSME_00018629, PSME_00027736, PSME_00015256,
PSME_00053395, PSME_00013692, PSME_00035774, PSME_00050325, PSME_00012258, PSME_00051491, PSME_00056891, PSME_00031609, PSME_00032494, PSME_00032290, PSME_00051547, PSME_00012067, PSME_00020871, PSME_00011552, PSME_00023753, PSME_00033768
